Chitinimonas arctica R3-44
==========================

Carbohydrate-active enzymes of this genome, by CAZy family (locus or protein name [GenBank protein]).
Taxonomy ID: 2594795
Lineage: cellular organisms; Bacteria; Pseudomonadati; Pseudomonadota; Betaproteobacteria; Neisseriales; Chitinibacteraceae; Chitinimonas
Glycoside Hydrolases (GH) in 36 proteins; GlycosylTransferases (GT) in 41 proteins; Carbohydrate Esterases (CE) in 2 proteins; Carbohydrate-Binding Modules (CBM) in 15 proteins

GH3
  FNU76_08140 (NagZ) [QDQ26333.1]
GH5
  FNU76_20345 [QDQ29399.1]
  FNU76_10030 [QDQ26674.1]
GH13
  FNU76_23365 (fragment) [QDQ29049.1]
  FNU76_23340 [QDQ29443.1]
  FNU76_17980 [QDQ28082.1]
  FNU76_01205 (TreY) [QDQ25078.1]
GH19
  FNU76_19615 [QDQ28382.1]
GH20
  FNU76_00650 [QDQ24973.1]
GH23
  FNU76_07410 [QDQ26198.1]
  FNU76_05950 (MltF) [QDQ25933.1]
  FNU76_00070 [QDQ24863.1]
  FNU76_07995 [QDQ26306.1]
GH23+CBM50+CBM50+CBM50
  FNU76_14885 [QDQ27539.1]
GH24
  FNU76_18960 [QDQ28261.1]
  FNU76_19290 [QDQ28322.1]
  FNU76_02255 [QDQ25267.1]
  FNU76_10150 [QDQ26695.1]
  FNU76_00320 [QDQ24911.1]
GH37
  FNU76_22950 (fragment) [QDQ28973.1]
GH73
  FNU76_22250 (FlgJ) [QDQ28851.1]
GH102
  FNU76_02580 [QDQ25328.1]
GH103
  FNU76_23640 (MltB) [QDQ29446.1]
GHnc
  FNU76_15170 [QDQ27586.1]
  FNU76_15110 [QDQ27575.1]
  FNU76_10880 [QDQ29276.1]
  FNU76_04665 (MltG) [QDQ29214.1]
GT1
  FNU76_09160 [QDQ26523.1]
GT2
  FNU76_12960 [QDQ27197.1]
  FNU76_10555 [QDQ26768.1]
  FNU76_13345 [QDQ27269.1]
  FNU76_16405 [QDQ27797.1]
  FNU76_13350 [QDQ27270.1]
  FNU76_09655 [QDQ26612.1]
  FNU76_13305 [QDQ27261.1]
  FNU76_10035 [QDQ26675.1]
GT2+GT4
  FNU76_22565 [QDQ28911.1]
GT4
  FNU76_04795 [QDQ25721.1]
  FNU76_10480 [QDQ26755.1]
  FNU76_10040 [QDQ26676.1]
  FNU76_02775 [QDQ25363.1]
  FNU76_13300 [QDQ27260.1]
  FNU76_11790 [QDQ26989.1]
  FNU76_10050 [QDQ26678.1]
  FNU76_13335 [QDQ27267.1]
  FNU76_10690 [QDQ26793.1]
GT5
  FNU76_14835 (GlgA) [QDQ27530.1]
GT9
  FNU76_17990 (WaaF) (fragment) [QDQ29378.1]
  FNU76_10550 (WaaC) (fragment) [QDQ26767.1]
  FNU76_13360 (RfaQ) [QDQ27272.1]
GT19
  FNU76_02030 [QDQ25226.1]
GT28
  FNU76_10375 (MurG) [QDQ29270.1]
GT30
  FNU76_10545 [QDQ29273.1]
GT41
  FNU76_23315 [QDQ29041.1]
  FNU76_20870 [QDQ28606.1]
GT51
  FNU76_09700 [QDQ26619.1]
  FNU76_12455 (PbpC) [QDQ27108.1]
  FNU76_08790 (MtgA) [QDQ26453.1]
  FNU76_02975 [QDQ25400.1]
GT83
  FNU76_12955 [QDQ27196.1]
GT84+GH189+GH94
  FNU76_17160 [QDQ27933.1]
GT104
  FNU76_02585 (EarP) [QDQ25329.1]
GT119
  FNU76_10380 (FtsW) [QDQ29269.1]
  FNU76_10885 (RodA) [QDQ26829.1]
GT121
  FNU76_13340 [QDQ27268.1]
GTnc
  FNU76_22530 (PseG) [QDQ28904.1]
  FNU76_13295 [QDQ27259.1]
CE9
  FNU76_08115 (NagA) [QDQ26329.1]
CE11
  FNU76_10345 [QDQ26732.1]
CBM5+GH19
  FNU76_03845 [QDQ29203.1]
  FNU76_14920 (fragment) [QDQ29335.1]
CBM12+CBM5+GH18
  FNU76_14900 [QDQ29333.1]
  FNU76_14925 [QDQ29336.1]
CBM13
  FNU76_22915 [QDQ28969.1]
CBM41+CBM41+CBM48+GH13
  FNU76_17650 (PulA) [QDQ28023.1]
CBM48+GH13
  FNU76_14815 (GlgX) [QDQ27526.1]
  FNU76_14810 (GlgB) [QDQ27525.1]
CBM50
  FNU76_12835 [QDQ27175.1]
  FNU76_19520 [QDQ28364.1]
CBMnc
  FNU76_03025 [QDQ25409.1]